# Solute transport > channels > anion channel (QUAC/ALMT)

Organism: Zea mays
Source: MapMan bin assignment (PLAZA 5.0)

Genes assigned to this bin (9):
LOC103641964 LOC100193924 LOC103629661 Zm00001eb250350 LOC103627688 LOC103627532 LOC100037822 LOC103638428 LOC100502506

Identifier: 24.3.11
Parent bin: Solute transport > channels
